Organism: Streptomyces palmae. Proteins placed by automatic annotation (unreviewed entries).

Member: apolipoprotein N-acyltransferase (EC 2.3.1.269). Genes: lnt (E4099_06480, A0A4Z0HAT9), lnt (E4099_01860, A0A4Z0HJM3)
  N-terminal S-1,2-diacyl-sn-glyceryl-L-cysteinyl-[lipoprotein] + a glycerophospholipid = N-acyl-S-1,2-diacyl-sn-glyceryl-L-cysteinyl-[lipoprotein] + a 2-acyl-sn-glycero-3-phospholipid + H(+) [RHEA:48228]

Pathway: lipoprotein biosynthesis (N-acyl transfer) (protein modification) in Streptomyces palmae.
